Glycolysis in Sphingomonas montanisoli

Class: Carbohydrate degradation. Proteins placed by automatic annotation (unreviewed entries).

Sub-pathway: D-glyceraldehyde 3-phosphate and glycerone phosphate from D-glucose
Step 2 of 4: glucose-6-phosphate isomerase (EC 5.3.1.9). Genes: pgi (FYJ91_15245, A0A5D9C4A0)
  alpha-D-glucose 6-phosphate = beta-D-fructose 6-phosphate [RHEA:11816]

Sub-pathway: D-glyceraldehyde 3-phosphate from glycerone phosphate
Step 1 of 1: triose-phosphate isomerase (EC 5.3.1.1). Genes: tpiA (FYJ91_16845, A0A5D9C0F7)
  D-glyceraldehyde 3-phosphate = dihydroxyacetone phosphate [RHEA:18585]

Sub-pathway: pyruvate from D-glyceraldehyde 3-phosphate
Step 2 of 5: phosphoglycerate kinase (EC 2.7.2.3). Genes: pgk (FYJ91_15830, A0A5D9C3H0)
  (2R)-3-phosphoglycerate + ATP = (2R)-3-phospho-glyceroyl phosphate + ADP [RHEA:14801]
Step 3 of 5: phosphoglycerate mutase (2,3-diphosphoglycerate-dependent) (EC 5.4.2.11); phosphoglycerate mutase (2,3-diphosphoglycerate-independent) (EC 5.4.2.12). Genes: gpmA (FYJ91_15090, A0A5D9C861)
  (2R)-2-phosphoglycerate = (2R)-3-phosphoglycerate [RHEA:15901]
Step 4 of 5: phosphopyruvate hydratase (EC 4.2.1.11). Genes: eno (FYJ91_13585, A0A5D9C3W1)
  (2R)-2-phosphoglycerate = phosphoenolpyruvate + H2O [RHEA:10164]
Step 5 of 5: pyruvate kinase (EC 2.7.1.40). Genes: pyk (FYJ91_15080, A0A5D9C472)
  pyruvate + ATP = phosphoenolpyruvate + ADP + H(+) [RHEA:18157]

Not placed at a step:
Other members. Genes: FYJ91_13465 (A0A5D9C2L7), FYJ91_15840 (A0A5D9C5T2)
